Pathway: Terpenoid backbone biosynthesis - Azospirillum thiophilum
KEGG pathway ati00900
Organism: Azospirillum thiophilum (Prokaryotes > Bacteria > Alphaproteobacteria > Azospirillum)
Derived from the reference map by orthology, which does not show that the pathway is active here.
Class: Metabolism > Metabolism of terpenoids and polyketides

Terpenoids, also known as isoprenoids, are a large class of natural products consisting of isoprene (C5) units. There are two biosynthetic pathways, the mevalonate pathway and the non-mevalonate pathway or the MEP/DOXP pathway, for the terpenoid building blocks: isopentenyl diphosphate (IPP) and dimethylallyl diphosphate (DMAPP). The action of prenyltransferases then generates higher-order building blocks: geranyl diphosphate (GPP), farsenyl diphosphate (FPP), and geranylgeranyl diphosphate (GGPP), which are the precursors of monoterpenoids (C10), sesquiterpenoids (C15), and diterpenoids (C20), respectively. Condensation of these building blocks gives rise to the precursors of sterols (C30) and carotenoids (C40). The MEP/DOXP pathway is absent in higher animals and fungi, but in green plants the MEP/DOXP and mevalonate pathways co-exist in separate cellular compartments. The MEP/DOXP pathway, operating in the plastids, is responsible for the formation of essential oil monoterpenes and linalyl acetate, some sesquiterpenes, diterpenes, and carotenoids and phytol. The mevalonate pathway, operating in the cytosol, gives rise to triterpenes, sterols, and most sesquiterpenes.

C5 isoprenoid biosynthesis, non-mevalonate pathway (module M00096, partly present)
(1) D-Glyceraldehyde 3-phosphate + Pyruvate <=> 1-Deoxy-D-xylulose 5-phosphate. Pyruvate + D-Glyceraldehyde 3-phosphate <=> 1-Deoxy-D-xylulose 5-phosphate + CO2 (R05636, EC 2.2.1.7). Catalysed by 1-deoxy-D-xylulose-5-phosphate synthase: AL072_16870.
(2) 1-Deoxy-D-xylulose 5-phosphate => 2-C-Methyl-D-erythritol 4-phosphate. 2-C-Methyl-D-erythritol 4-phosphate + NADP+ <=> 1-Deoxy-D-xylulose 5-phosphate + NADPH + H+ (R05688, EC 1.1.1.267). Catalysed by 1-deoxy-D-xylulose-5-phosphate reductoisomerase: AL072_12670.
(3) 2-C-Methyl-D-erythritol 4-phosphate => 4-(Cytidine 5'-diphospho)-2-C-methyl-D-erythritol. 2-C-Methyl-D-erythritol 4-phosphate + CTP <=> 4-(Cytidine 5'-diphospho)-2-C-methyl-D-erythritol + Diphosphate (R05633, EC 2.7.7.60). Catalysed by 2-C-methyl-D-erythritol 4-phosphate cytidylyltransferase / 2-C-methyl-D-erythritol 2,4-cyclodiphosphate synthase: ispDF (AL072_12215).
(4) 4-(Cytidine 5'-diphospho)-2-C-methyl-D-erythritol => 2-Phospho-4-(cytidine 5'-diphospho)-2-C-methyl-D-erythritol. 4-(Cytidine 5'-diphospho)-2-C-methyl-D-erythritol + ATP <=> 2-Phospho-4-(cytidine 5'-diphospho)-2-C-methyl-D-erythritol + ADP (R05634, EC 2.7.1.148). Catalysed by 4-diphosphocytidyl-2-C-methyl-D-erythritol kinase: AL072_29425.
(5) 2-Phospho-4-(cytidine 5'-diphospho)-2-C-methyl-D-erythritol => 2-C-Methyl-D-erythritol 2,4-cyclodiphosphate. 2-Phospho-4-(cytidine 5'-diphospho)-2-C-methyl-D-erythritol <=> 2-C-Methyl-D-erythritol 2,4-cyclodiphosphate + CMP (R05637, EC 4.6.1.12). Catalysed by 2-C-methyl-D-erythritol 4-phosphate cytidylyltransferase / 2-C-methyl-D-erythritol 2,4-cyclodiphosphate synthase: ispDF.
(6) 2-C-Methyl-D-erythritol 2,4-cyclodiphosphate => 1-Hydroxy-2-methyl-2-butenyl 4-diphosphate. 2-C-Methyl-D-erythritol 2,4-cyclodiphosphate + 2 Reduced ferredoxin <=> 1-Hydroxy-2-methyl-2-butenyl 4-diphosphate + H2O + 2 Oxidized ferredoxin (R08689, EC 1.17.7.1). Catalysed by (E)-4-hydroxy-3-methylbut-2-enyl-diphosphate synthase: AL072_03685. Alternatively: 1-Hydroxy-2-methyl-2-butenyl 4-diphosphate + H2O + Oxidized flavodoxin <=> 2-C-Methyl-D-erythritol 2,4-cyclodiphosphate + Reduced flavodoxin (R10859, EC 1.17.7.3). Catalysed by (E)-4-hydroxy-3-methylbut-2-enyl-diphosphate synthase: AL072_03685.
(7) 1-Hydroxy-2-methyl-2-butenyl 4-diphosphate => Isopentenyl diphosphate. 1-Hydroxy-2-methyl-2-butenyl 4-diphosphate + 2 Reduced ferredoxin + 2 H+ <=> Isopentenyl diphosphate + 2 Oxidized ferredoxin + H2O (R05884, EC 1.17.7.4). Catalysed by 4-hydroxy-3-methylbut-2-en-1-yl diphosphate reductase: ispH (AL072_12765).
(8) Isopentenyl diphosphate <=> Dimethylallyl diphosphate. Reaction R01123. No gene is listed for this step.

C10-C20 isoprenoid biosynthesis, bacteria (module M00364, partly present)
(1) Dimethylallyl diphosphate + Isopentenyl diphosphate => Geranyl diphosphate. Dimethylallyl diphosphate + Isopentenyl diphosphate <=> Diphosphate + Geranyl diphosphate (R01658, EC 2.5.1.1). Catalysed by farnesyl diphosphate synthase: AL072_16865.
(2) Geranyl diphosphate + Isopentenyl diphosphate => trans,trans-Farnesyl diphosphate. Geranyl diphosphate + Isopentenyl diphosphate <=> Diphosphate + trans,trans-Farnesyl diphosphate (R02003, EC 2.5.1.10). Catalysed by farnesyl diphosphate synthase: AL072_16865.
(3) trans,trans-Farnesyl diphosphate + Isopentenyl diphosphate => Geranylgeranyl diphosphate. Reaction R02061. No gene is listed for this step.

Further reactions
Acetyl-CoA <=> Acetoacetyl-CoA. 2 Acetyl-CoA <=> CoA + Acetoacetyl-CoA (R00238, EC 2.3.1.9). Catalysed by acetyl-CoA C-acetyltransferase: AL072_07380, AL072_16980, AL072_21665, AL072_21880, AL072_27160, AL072_27615, AL072_28335.
(S)-3-Hydroxy-3-methylglutaryl-CoA <=> (R)-Mevalonate. (R)-Mevalonate + CoA + 2 NAD+ <=> (S)-3-Hydroxy-3-methylglutaryl-CoA + 2 NADH + 2 H+ (R02081, EC 1.1.1.88). Catalysed by hydroxymethylglutaryl-CoA reductase: AL072_30155.
trans-Anhydromevalonate 5-phosphate => Isopentenyl phosphate. trans-Anhydromevalonate 5-phosphate <=> Isopentenyl phosphate + CO2 (R12895, EC 4.1.1.126). Catalysed by flavin prenyltransferase: AL072_11100.
1-Hydroxy-2-methyl-2-butenyl 4-diphosphate => Dimethylallyl diphosphate. Dimethylallyl diphosphate + 2 Oxidized ferredoxin + H2O <=> 1-Hydroxy-2-methyl-2-butenyl 4-diphosphate + 2 Reduced ferredoxin + 2 H+ (R08210, EC 1.17.7.4). Catalysed by 4-hydroxy-3-methylbut-2-en-1-yl diphosphate reductase: ispH.
trans,trans-Farnesyl diphosphate => di-trans,poly-cis-Undecaprenyl diphosphate. trans,trans-Farnesyl diphosphate + 8 Isopentenyl diphosphate <=> di-trans,poly-cis-Undecaprenyl diphosphate + 8 Diphosphate (R06447, EC 2.5.1.31). Catalysed by undecaprenyl diphosphate synthase: AL072_12680.
trans,trans-Farnesyl diphosphate => all-trans-Octaprenyl diphosphate. trans,trans-Farnesyl diphosphate + 5 Isopentenyl diphosphate <=> all-trans-Octaprenyl diphosphate + 5 Diphosphate (R09248, EC 2.5.1.90). Catalysed by octaprenyl-diphosphate synthase: AL072_20640.
